A KEGG organism pathway
Organism: Hungatella hathewayi (Prokaryotes > Bacteria > Clostridia > Hungatella)
Derived from the reference map by orthology, which does not show that the pathway is active here.

## Interactions and regulation (reference wiring, genes placed by orthology)
- Key: -> activation, -| inhibition, => induced expression, =| repressed expression, --- binding, -+- dissociation, ..> indirect effect, -/- lost interaction, ... state change.
- NQ487_29900 [luxS] is linked to R-THMF (relation type not given)

## Genes
- NQ487_29900: S-ribosylhomocysteine lyase [K07173; EC 4.4.1.21]
- NQ487_25400: anthranilate synthase component I family protein [K01657; EC 4.1.3.27]
- NQ487_16350: 3-deoxy-7-phosphoheptulonate synthase [K01626; EC 2.5.1.54]
- NQ487_25605: 3-deoxy-7-phosphoheptulonate synthase [K01626; EC 2.5.1.54]
- NQ487_30445: response regulator [K07667]
- NQ487_03495: response regulator [K07667]
- NQ487_17895: response regulator transcription factor [K07667]
- NQ487_21995: ABC transporter substrate-binding protein [K02055]
- NQ487_22005: ABC transporter permease [K02053]
- NQ487_22010: ABC transporter permease [K02054]
- NQ487_22000: ABC transporter ATP-binding protein [K02052]
- NQ487_15280: ABC transporter substrate-binding protein [K01999]
- NQ487_15275: branched-chain amino acid ABC transporter permease [K01997]
- NQ487_15270: branched-chain amino acid ABC transporter permease [K01998]
- NQ487_15265: ABC transporter ATP-binding protein [K01995]
- NQ487_15260: ABC transporter ATP-binding protein [K01996]
- NQ487_23840: DMT family transporter [K09936]
- NQ487_01690: peptide ABC transporter substrate-binding protein [K15580]
- NQ487_13790: peptide ABC transporter substrate-binding protein [K15580]
- NQ487_01485: ABC transporter permease [K15581]
- NQ487_13770: ABC transporter permease [K15581]
- NQ487_01490: ABC transporter permease [K15582]
- NQ487_13775: ABC transporter permease [K15582]
- NQ487_04635: ABC transporter permease [K15582]
- NQ487_01495: ABC transporter ATP-binding protein [K15583]
- NQ487_04640: ABC transporter ATP-binding protein [K15583]
- NQ487_13780: ABC transporter ATP-binding protein [K15583]
- NQ487_23670: ABC transporter ATP-binding protein [K15583]
- NQ487_01500: ATP-binding cassette domain-containing protein [K10823]
- NQ487_04645: ATP-binding cassette domain-containing protein [K10823]
- NQ487_13785: ABC transporter ATP-binding protein [K10823]
- NQ487_29880: ABC transporter substrate-binding protein [K02035]
- NQ487_26480: ABC transporter substrate-binding protein [K02035]
- NQ487_28750: ABC transporter permease [K02033]
- NQ487_29890: ABC transporter permease [K02033]
- NQ487_09025: ABC transporter permease [K02033]
- NQ487_10125: ABC transporter permease [K02033]
- NQ487_12500: ABC transporter permease [K02033]
- NQ487_16695: ABC transporter permease [K02033]
- NQ487_22115: ABC transporter permease [K02033]
- NQ487_22570: ABC transporter permease [K02033]
- NQ487_23680: ABC transporter permease [K02033]
- NQ487_27005: ABC transporter permease [K02033]
- NQ487_26475: ABC transporter permease [K02033]
- NQ487_28745: ABC transporter permease [K02034]
- NQ487_29885: ABC transporter permease [K02034]
- NQ487_09030: ABC transporter permease [K02034]
- NQ487_10130: ABC transporter permease [K02034]
- NQ487_12505: ABC transporter permease [K02034]
- NQ487_16690: ABC transporter permease [K02034]
- NQ487_19050: ABC transporter permease [K02034]
- NQ487_22110: ABC transporter permease [K02034]
- NQ487_22565: ABC transporter permease [K02034]
- NQ487_23675: ABC transporter permease [K02034]
- NQ487_27000: ABC transporter permease [K02034]
- NQ487_28740: ABC transporter ATP-binding protein [K02031]
- NQ487_29875: ABC transporter ATP-binding protein [K02031]
- NQ487_09035: ABC transporter ATP-binding protein [K02031]
- NQ487_10135: ABC transporter ATP-binding protein [K02031]
- NQ487_12515: ABC transporter ATP-binding protein [K02031]
- NQ487_16685: ABC transporter ATP-binding protein [K02031]
- NQ487_19045: ABC transporter ATP-binding protein [K02031]
- NQ487_22105: ABC transporter ATP-binding protein [K02031]
- NQ487_22560: ABC transporter ATP-binding protein [K02031]
- NQ487_26465: ABC transporter ATP-binding protein [K02031]
- NQ487_26995: ABC transporter ATP-binding protein [K02031]
- NQ487_28735: ATP-binding cassette domain-containing protein [K02032]
- NQ487_29870: dipeptide ABC transporter ATP-binding protein [K02032]
- NQ487_09040: ATP-binding cassette domain-containing protein [K02032]
- NQ487_10140: ATP-binding cassette domain-containing protein [K02032]
- NQ487_12520: dipeptide ABC transporter ATP-binding protein [K02032]
- NQ487_16680: ATP-binding cassette domain-containing protein [K02032]
- NQ487_23665: ATP-binding cassette domain-containing protein [K02032]
- NQ487_26990: ABC transporter ATP-binding protein [K02032]
- NQ487_31670: YidC/Oxa1 family membrane protein insertase [K03217]
- NQ487_04265: protein translocase subunit SecDF [K12257]
- secE (NQ487_03440): preprotein translocase subunit SecE [K03073]
- secG (NQ487_16145): preprotein translocase subunit SecG [K03075]
- secY (NQ487_26830): preprotein translocase subunit SecY [K03076]
- yajC (NQ487_04275): preprotein translocase subunit YajC [K03210]
- secA (NQ487_04365): preprotein translocase subunit SecA [K03070; EC 7.4.2.8]
- ftsY (NQ487_14455): signal recognition particle-docking protein FtsY [K03110]
- ffh (NQ487_15365): signal recognition particle protein [K03106; EC 3.6.5.4]
- spo0A (NQ487_23130): sporulation transcription factor Spo0A [K07699]

This pathway is Quorum sensing - Hungatella hathewayi.
KEGG pathway hhj02024
Class: Cellular Processes > Cellular community - prokaryotes
